Organism: Pseudomonas agarici. Proteins placed by automatic annotation (unreviewed entries).

Other members. Genes: AWM79_00280 (A0A0X8F4U8)

Pathway: carnitine biosynthesis (amine and polyamine biosynthesis) in Pseudomonas agarici.
